Arginine biosynthesis in Anaerococcus prevotii DSM 20548

Genome GCF_000024105.1 (Tissierellia); 4 of 12 orthologous groups present.

- ArgE, Acetylornithine deacetylase (COG0624; EC 3.5.1.16): APRE_RS07355 (WP_015778353.1, 445 aa)
  N(2)-acetyl-L-ornithine + H2O = L-ornithine + acetate
- ArgF, Ornithine carbamoyltransferase (COG0078; EC 2.1.3.3): APRE_RS00155 (WP_012803505.1, 334 aa), APRE_RS00205 (WP_012803515.1, 336 aa), APRE_RS07360 (WP_015778354.1, 398 aa)
  carbamoyl phosphate + L-ornithine = L-citrulline + phosphate + H(+)
- ArgG, Argininosuccinate synthase (COG0137; EC 6.3.4.5): APRE_RS02575 (WP_015777445.1, 410 aa)
  L-citrulline + L-aspartate + ATP = 2-(N(omega)-L-arginino)succinate + AMP + diphosphate + H(+)
- ArgH, Argininosuccinate lyase (COG0165; EC 4.3.2.1): APRE_RS02580 (WP_015777446.1, 457 aa)
  2-(N(omega)-L-arginino)succinate = fumarate + L-arginine
Not found in this genome: ArgA (COG1246), ArgJ (COG1364), ArgB (COG0548), ArgC (COG0002), ArgD (COG0160), ArgD (COG4992), CarA (COG0505), CarB (COG0458)
